D-ribose degradation in Pseudothermotoga lettingae TMO

Class: Carbohydrate metabolism. Proteins placed by automatic annotation (unreviewed entries).

Sub-pathway: D-ribose 5-phosphate from beta-D-ribopyranose
Step 2 of 2: ribokinase (EC 2.7.1.15). Genes: rbsK (Tlet_0187, A8F3M3), rbsK (Tlet_1905, A8F8H5), rbsK (Tlet_2030, A8F8V0)
  D-ribose + ATP = D-ribose 5-phosphate + ADP + H(+) [RHEA:13697]
